Cellulose degradation in Babjeviella inositovora NRRL Y-12698

Class: Glycan metabolism. Proteins placed by automatic annotation (unreviewed entries).

Other members. Genes: BABINDRAFT_39407 (A0A1E3QMW4), BABINDRAFT_171435 (A0A1E3QQB0), BABINDRAFT_161554 (A0A1E3QS79), BABINDRAFT_5695 (A0A1E3R094)
